Organism: Streptomyces tsukubensis NRRL18488. Proteins placed by automatic annotation (unreviewed entries).

Sub-pathway: L-seryl-tRNA(Sec) from L-serine and tRNA(Sec)
Step 1 of 1: serine--tRNA ligase (EC 6.1.1.11). Genes: serS (STSU_018025, I2N1V2)
  tRNA(Ser) + L-serine + ATP = L-seryl-tRNA(Ser) + AMP + diphosphate + H(+) [RHEA:12292]
  tRNA(Sec) + L-serine + ATP = L-seryl-tRNA(Sec) + AMP + diphosphate + H(+) [RHEA:42580]

Sub-pathway: selenocysteinyl-tRNA(Sec) from L-seryl-tRNA(Sec) (bacterial route)
Step 1 of 1: L-seryl-tRNA(Sec) selenium transferase (EC 2.9.1.1). Genes: selA (STSU_021290, I2N015)
  L-seryl-tRNA(Sec) + selenophosphate + H(+) = L-selenocysteinyl-tRNA(Sec) + phosphate [RHEA:22728]

Pathway: selenocysteinyl-tRNA(Sec) biosynthesis (aminoacyl-trna biosynthesis) in Streptomyces tsukubensis NRRL18488.
